iMK735 (YeastsModels): Tyrosine  Tryptophan  and Phenylalanine Metabolism
Organism: Yarrowia lipolytica CLIB122
55 reactions and 37 genes.

reaction | equation | compartment | EC | gene rule | PMID
aldehyde dehydrogenase phenylacetaldehyde NAD | H2O + NAD+ + Phenylacetaldehyde => 2 H + Nicotinamide adenine dinucleotide reduced + Phenylacetic acid | cytosol | 1.2.1.39 | (YALI0D07942g) or (YALI0F04444g) | -
aldehyde dehydrogenase indole 3 acetaldehyde NAD mitochondrial | H2O + Indole 3 acetaldehyde + NAD+ => 2 H + Indole 3 acetate + Nicotinamide adenine dinucleotide reduced | mitochondria | 1.2.1.3 | YALI0C03025g | -
aldehyde dehydrogenase indole 3 acetaldehyde NADP mitochondrial | H2O + Indole 3 acetaldehyde + NADP+ => 2 H + Indole 3 acetate + Nicotinamide adenine dinucleotide phosphate reduced | mitochondria | 1.2.1.3 | YALI0B01298g and YALI0C03025g and YALI0E00264g and YALI0F23793g | -
aldehyde dehydrogenase acetylaldehyde NAD mitochondrial | Acetaldehyde + H2O + NAD+ => Acetate + 2 H + Nicotinamide adenine dinucleotide reduced | mitochondria | 1.2.1.3 | YALI0C03025g | -
aldehyde dehydrogenase acetaldehyde NADP | Acetaldehyde + H2O + NAD+ => Acetate + 2 H + Nicotinamide adenine dinucleotide reduced | cytosol | 1.2.1.3 | YALI0C03025g | -
aldehyde dehydrogenase acetylaldehyde NADP mitochondrial | Acetaldehyde + H2O + NADP+ => Acetate + 2 H + Nicotinamide adenine dinucleotide phosphate reduced | mitochondria | 1.2.1.3 | YALI0C03025g | -
amidase | H2O + 2 Phenylacetamide => Ammonium + Phenylacetic acid | cytosol | 3.5.1.4 | YALI0E11847g | -
amidase | H2O + Indole 3 acetamide => Indole 3 acetate + Ammonium | cytosol | 3.5.1.4 | YALI0E11847g | -
catalase | 2 Hydrogen peroxide => 2 H2O + O2 | cytosol | 1.11.1.6 | YALI0E34265g and YALI0E34749g and YALI0F30987g | -
catalase A peroxisomal | 2 Hydrogen peroxide => 2 H2O + O2 | peroxisome | 1.11.1.6 | YALI0F30987g | -
3 deoxy D arabino heptulosonate 7 phosphate synthetase | D Erythrose 4 phosphate + H2O + Phosphoenolpyruvate => 2 Dehydro 3 deoxy D arabino heptonate 7 phosphate + Phosphate | cytosol | 4.1.2.15 | (YALI0C06952g) or (YALI0B20020g) | -
3 dehydroquinate synthase | 2 Dehydro 3 deoxy D arabino heptonate 7 phosphate => 3 Dehydroquinate + Phosphate | cytosol | 4.2.3.4 | YALI0F12639g | -
3 dehydroquinate dehydratase irreversible | 3 Dehydroquinate => 3 Dehydroshikimate + H2O | cytosol | 4.2.1.10 | YALI0F12639g | -
shikimate dehydrogenase | 3 Dehydroshikimate + H + Nicotinamide adenine dinucleotide phosphate reduced => NADP+ + Shikimate | cytosol | 1.1.1.25 | YALI0F12639g | -
shikimate kinase | ATP + Shikimate => ADP + H + Shikimate 5 phosphate | cytosol | 2.7.1.71 | YALI0F12639g | -
3 phosphoshikimate 1 carboxyvinyltransferase irreversible | Phosphoenolpyruvate + Shikimate 5 phosphate => 5 O 1 Carboxyvinyl 3 phosphoshikimate + Phosphate | cytosol | 2.5.1.19 | YALI0F12639g | -
chorismate synthase | 5 O 1 Carboxyvinyl 3 phosphoshikimate => chorismate + Phosphate | cytosol | 4.2.3.5 | YALI0D17930g | -
chorismate mutase | chorismate => Prephenate | cytosol | 5.4.99.5 | YALI0E17479g | -
prephenate dehydrogenase | NAD+ + Prephenate => 3 4 Hydroxyphenyl pyruvate + CO2 + Nicotinamide adenine dinucleotide reduced | cytosol | 1.3.1.12 | - | -
4 Hydroxyphenylpyruvateoxygen oxidoreductase | 3 4 Hydroxyphenyl pyruvate + O2 => CO2 + Homogentisate | cytosol | 1.13.11.27 | - | -
Homogentisateoxygen 1 2 oxidoreductase decyclizing | Homogentisate + O2 => 4 Maleylacetoacetate + H | cytosol | 1.13.11.5 | - | -
maleylacetoacetate isomerase | 4 Maleylacetoacetate => 4 Fumarylacetoacetate | cytosol | 5.2.1.2 | - | -
fumarylacetoacetase | 4 Fumarylacetoacetate + H2O => Acetoacetate + Fumarate + H | cytosol | 3.7.1.2 | - | -
tyrosine transaminase | 2 Oxoglutarate + L Tyrosine <=> 3 4 Hydroxyphenyl pyruvate + L Glutamate | cytosol | 2.6.1.5 | YALI0E20977g | -
tyrosine transaminase irreversible | 3 4 Hydroxyphenyl pyruvate + L Glutamate => 2 Oxoglutarate + L Tyrosine | cytosol | 2.6.1.5 | (YALI0E20977g) or (YALI0C05258g) | -
phenylalanine transaminase | 2 Oxoglutarate + L Phenylalanine <=> L Glutamate + Phenylpyruvate | cytosol | 2.6.1.58 | YALI0C05258g | -
tyrosyl tRNA synthetase | ATP + tRNA Tyr R + L Tyrosine => AMP + Diphosphate + L Tyrosyl tRNA Tyr | cytosol | 6.1.1.1 | YALI0C15224g | -
prephenate dehydrogenase NADP | NADP+ + Prephenate => 3 4 Hydroxyphenyl pyruvate + CO2 + Nicotinamide adenine dinucleotide phosphate reduced | cytosol | 1.3.1.13 | YALI0F17644g | -
prephenate dehydratase | H + Prephenate => CO2 + H2O + Phenylpyruvate | cytosol | 4.2.1.51 | YALI0B17336g | -
2 deoxy D arabino heptulosonate 7 phosphate synthetase mitochondrial | D Erythrose 4 phosphate + H2O + Phosphoenolpyruvate => 2 Dehydro 3 deoxy D arabino heptonate 7 phosphate + Phosphate | mitochondria | 4.1.2.15 | YALI0B20020g | -
diamine transaminase | Acetyl CoA + Spermine => N1 Acetylspermine + CoA + H | cytosol | 2.6.1.29 | - | -
poylamine oxidase | N1 Acetylspermine + H2O + O2 => N1 Acetylspermidine + 3 Aminopropanal + Hydrogen peroxide | cytosol | 1.5.3.11 | - | -
polyamine oxidase | N1 Acetylspermidine + H2O + O2 => 3 Aminopropanal + N Acetylputrescine + Hydrogen peroxide | cytosol | 1.5.3.11 | - | -
Indole 3 pyruvate decarboxylase | H + Indolepyruvate <=> CO2 + Indole 3 acetaldehyde | cytosol | 4.1.1.74 | YALI0D06930g | -
aldehyde dehydrogenase indole 3 acetaldehyde NADP | H2O + Indole 3 acetaldehyde + NADP+ => 2 H + Indole 3 acetate + Nicotinamide adenine dinucleotide phosphate reduced | cytosol | 1.2.1.3 | YALI0C03025g | -
Phenylalanyl tRNA synthetase | ATP + L Phenylalanine + tRNA Phe R => AMP + L Phenylalanyl tRNA Phe + Diphosphate | cytosol | 6.1.1.20 | YALI0C18535g and YALI0D16643g and YALI0E22979g | -
phenylalanyl tRNA synthetase mitochondrial | ATP + L Phenylalanine + tRNA Phe R => AMP + L Phenylalanyl tRNA Phe + Diphosphate | mitochondria | 6.1.1.20 | YALI0C18535g and YALI0D16643g and YALI0E22979g | -
Spermidine acetyltransferase | Acetyl CoA + Spermidine => N1 Acetylspermidine + CoA + H | cytosol | 2.3.1.57 | - | -
Tryptophanyl tRNA synthetase mitochondrial | ATP + tRNA Trp R + L Tryptophan => AMP + Diphosphate + L Tryptophanyl tRNA Trp | mitochondria | 6.1.1.2 | YALI0B08943g and YALI0C18425g | -
tyrosine transaminase mitochondrial | 2 Oxoglutarate + L Tyrosine <=> 3 4 Hydroxyphenyl pyruvate + L Glutamate | mitochondria | 2.6.1.5 | YALI0B02178g | -
tyrosine transaminase peroxisomal | 2 Oxoglutarate + L Tyrosine <=> 3 4 Hydroxyphenyl pyruvate + L Glutamate | peroxisome | 2.6.1.5 | YALI0F29337g | -
tyrosyl tRNA synthetase mitochondrial | ATP + tRNA Tyr R + L Tyrosine => AMP + Diphosphate + L Tyrosyl tRNA Tyr | mitochondria | 6.1.1.1 | YALI0E29139g | -
3 hydroxyanthranilate 3 4 dioxygenase | 3 Hydroxyanthranilate + O2 => 2 Amino 3 carboxymuconate semialdehyde + H | cytosol | 1.13.11.6 | YALI0B02852g | -
picolinic acid decarboxylase | 2 Amino 3 carboxymuconate semialdehyde + H => 2 Aminomuconate 6 semialdehyde + CO2 | cytosol | 4.1.1.45 | - | -
aminomuconate semialdehyde dehydrogenase | 2 Aminomuconate 6 semialdehyde + H2O + NAD+ => 2 Aminomuconate + 2 H + Nicotinamide adenine dinucleotide reduced | cytosol | 1.2.1.32 | - | -
anthranilate phosphoribosyltransferase | Anthranilate + 5 Phospho alpha D ribose 1 diphosphate => Diphosphate + N 5 Phospho D ribosyl anthranilate | cytosol | 2.4.2.18 | YALI0D27170g | -
phosphoribosylanthranilate isomerase irreversible | N 5 Phospho D ribosyl anthranilate => 1 2 Carboxyphenylamino 1 deoxy D ribulose 5 phosphate | cytosol | 5.3.1.24 | YALI0B07667g | -
indole 3 glycerol phosphate synthase | 1 2 Carboxyphenylamino 1 deoxy D ribulose 5 phosphate + H => C 3 Indolyl glycerol 3 phosphate + CO2 + H2O | cytosol | 4.1.1.48 | YALI0D11110g | -
tryptophan synthase indoleglycerol phosphate | C 3 Indolyl glycerol 3 phosphate + L Serine => Glyceraldehyde 3 phosphate + H2O + L Tryptophan | cytosol | 4.2.1.20 | YALI0F24893g | -
L Tryptophanoxygen 2 3 oxidoreductase decyclizing | O2 + L Tryptophan => L Formylkynurenine | cytosol | 1.13.11.11 | YALI0F26455g | -
N Formyl L kynurenine amidohydrolase | L Formylkynurenine + H2O => L Kynurenine + Formate + H | cytosol | 3.5.1.9 | - | -
kynureninase | L Kynurenine + H2O => L Alanine + Anthranilate + H | cytosol | 3.7.1.3 | YALI0B22902g | -
kynurenine 3 monooxygenase | L Kynurenine + H + Nicotinamide adenine dinucleotide phosphate reduced + O2 => H2O + 3 Hydroxy L kynurenine + NADP+ | cytosol | 1.14.13.9 | YALI0D09867g | -
3 Hydroxy L kynurenine hydrolase | H2O + 3 Hydroxy L kynurenine => 3 Hydroxyanthranilate + L Alanine | cytosol | 3.7.1.3 | YALI0B22902g | -
Tryptophanyl tRNA synthetase | ATP + tRNA Trp R + L Tryptophan => AMP + Diphosphate + L Tryptophanyl tRNA Trp | cytosol | 6.1.1.2 | YALI0B08943g and YALI0C18425g | -

Genes: YALI0B02852g, YALI0D07942g, YALI0F04444g, YALI0C03025g, YALI0B01298g, YALI0E00264g, YALI0F23793g, YALI0E11847g, YALI0D27170g, YALI0E34265g, YALI0E34749g, YALI0F30987g, YALI0E17479g, YALI0D17930g, YALI0C06952g, YALI0B20020g, YALI0F12639g, YALI0B22902g, YALI0D11110g, YALI0D06930g, YALI0D09867g, YALI0C05258g, YALI0C18535g, YALI0D16643g, YALI0E22979g, YALI0F17644g, YALI0B17336g, YALI0B07667g, YALI0F26455g, YALI0F24893g, YALI0B08943g, YALI0C18425g, YALI0E20977g, YALI0B02178g, YALI0F29337g, YALI0C15224g, YALI0E29139g